A KEGG organism pathway
Organism: Citrobacter koseri (Prokaryotes > Bacteria > Enterobacteria > Citrobacter)
The steps and any description are KEGG's general ones. This genome's genes are matched to them by orthology.

## Reaction sequence 1 (genes listed for only part of it)
1) L-Methionine => S-Adenosyl-L-methionine. Orthophosphate + Diphosphate + S-Adenosyl-L-methionine <=> ATP + L-Methionine + H2O (R00177, EC 2.5.1.6). Catalysed by S-adenosylmethionine synthetase: CKO_04317.
2) S-Adenosyl-L-methionine => S-Adenosylmethioninamine. S-Adenosyl-L-methionine + H+ <=> S-Adenosylmethioninamine + CO2 (R00178, EC 4.1.1.50). Catalysed by S-adenosylmethionine decarboxylase: CKO_03248.
3) S-Adenosylmethioninamine => 5'-Methylthioadenosine. S-Adenosylmethioninamine + Putrescine <=> 5'-Methylthioadenosine + Spermidine (R01920, EC 2.5.1.16). Catalysed by spermidine synthase: CKO_03247.
4) 5'-Methylthioadenosine => 5-Methylthio-D-ribose. 5'-Methylthioadenosine + H2O <=> Adenine + 5-Methylthio-D-ribose (R01401, EC 3.2.2.9). Catalysed by adenosylhomocysteine nucleosidase: CKO_03208.
5) 5-Methylthio-D-ribose => S-Methyl-5-thio-D-ribose 1-phosphate. ATP + 5-Methylthio-D-ribose <=> ADP + S-Methyl-5-thio-D-ribose 1-phosphate (R04143, EC 2.7.1.100). Catalysed by 5-methylthioribose kinase: CKO_03975.
  Alternative to steps 4-5: 5'-Methylthioadenosine => S-Methyl-5-thio-D-ribose 1-phosphate. 5'-Methylthioadenosine + Orthophosphate <=> Adenine + S-Methyl-5-thio-D-ribose 1-phosphate (R01402, EC 2.4.2.28). Catalysed by purine-nucleoside/S-methyl-5'-thioadenosine phosphorylase / adenosine deaminase: CKO_03915.
6) S-Methyl-5-thio-D-ribose 1-phosphate <=> S-Methyl-5-thio-D-ribulose 1-phosphate (R04420, EC 5.3.1.23). Catalysed by methylthioribose-1-phosphate isomerase: CKO_03974.
7) S-Methyl-5-thio-D-ribulose 1-phosphate => 2,3-Diketo-5-methylthiopentyl-1-phosphate. S-Methyl-5-thio-D-ribulose 1-phosphate <=> 2,3-Diketo-5-methylthiopentyl-1-phosphate + H2O (R07392, EC 4.2.1.109). Catalysed by methylthioribulose-1-phosphate dehydratase: CKO_03971.
8) 2,3-Diketo-5-methylthiopentyl-1-phosphate => 2-Hydroxy-3-keto-5-methylthiopentenyl-1-phosphate. Reaction R07393. No gene is listed for this step.
9) 2-Hydroxy-3-keto-5-methylthiopentenyl-1-phosphate => 1,2-Dihydroxy-5-(methylthio)pent-1-en-3-one. Reaction R07394. No gene is listed for this step.
  Alternative to steps 8-9: 2,3-Diketo-5-methylthiopentyl-1-phosphate => 1,2-Dihydroxy-5-(methylthio)pent-1-en-3-one. 2,3-Diketo-5-methylthiopentyl-1-phosphate + H2O <=> 1,2-Dihydroxy-5-(methylthio)pent-1-en-3-one + Orthophosphate (R07395, EC 3.1.3.77). Catalysed by enolase-phosphatase E1: CKO_03972.
10) 1,2-Dihydroxy-5-(methylthio)pent-1-en-3-one => 4-Methylthio-2-oxobutanoic acid. 1,2-Dihydroxy-5-(methylthio)pent-1-en-3-one + Oxygen <=> 4-Methylthio-2-oxobutanoic acid + Formate (R07364, EC 1.13.11.54). Catalysed by 1,2-dihydroxy-3-keto-5-methylthiopentene dioxygenase: CKO_03973.
11) 4-Methylthio-2-oxobutanoic acid => L-Methionine. 4-Methylthio-2-oxobutanoic acid + L-Glutamate <=> L-Methionine + 2-Oxoglutarate (R07396, EC 2.6.1.57). Catalysed by aromatic-amino-acid transaminase: CKO_03855.

## Reaction sequence 2 (genes listed for only part of it)
1) L-Aspartate => 4-Phospho-L-aspartate. ATP + L-Aspartate <=> ADP + 4-Phospho-L-aspartate (R00480, EC 2.7.2.4). Catalysed by aspartate kinase: CKO_03894; bifunctional aspartokinase / homoserine dehydrogenase 1: CKO_03385; bifunctional aspartokinase / homoserine dehydrogenase 2: CKO_03054.
2) 4-Phospho-L-aspartate => L-Aspartate 4-semialdehyde. L-Aspartate 4-semialdehyde + Orthophosphate + NADP+ <=> 4-Phospho-L-aspartate + NADPH + H+ (R02291, EC 1.2.1.11). Catalysed by aspartate-semialdehyde dehydrogenase: CKO_04853.
3) L-Aspartate 4-semialdehyde <=> L-Homoserine. L-Homoserine + NAD+ <=> L-Aspartate 4-semialdehyde + NADH + H+ (R01773, EC 1.1.1.3). Catalysed by bifunctional aspartokinase / homoserine dehydrogenase 1: CKO_03385; bifunctional aspartokinase / homoserine dehydrogenase 2: CKO_03054. Alternatively: L-Homoserine + NADP+ <=> L-Aspartate 4-semialdehyde + NADPH + H+ (R01775, EC 1.1.1.3). Catalysed by bifunctional aspartokinase / homoserine dehydrogenase 1: CKO_03385; bifunctional aspartokinase / homoserine dehydrogenase 2: CKO_03054.
4) L-Homoserine <=> O-Succinyl-L-homoserine. Succinyl-CoA + L-Homoserine <=> CoA + O-Succinyl-L-homoserine (R01777, EC 2.3.1.46). Catalysed by homoserine O-succinyltransferase/O-acetyltransferase: CKO_03907.
5) O-Succinyl-L-homoserine => L-Cystathionine. O-Succinyl-L-homoserine + L-Cysteine <=> L-Cystathionine + Succinate (R03260, EC 2.5.1.48). Catalysed by cystathionine gamma-synthase: CKO_03055.
6) From the product of step 3: L-Homoserine => O-Phospho-L-homoserine. ATP + L-Homoserine <=> ADP + O-Phospho-L-homoserine (R01771, EC 2.7.1.39). Catalysed by homoserine kinase: CKO_03384.
7) O-Phospho-L-homoserine => L-Cystathionine. Reaction R13363. No gene is listed for this step.
8) L-Cystathionine => L-Homocysteine. L-Cystathionine + H2O <=> L-Homocysteine + Ammonia + Pyruvate (R01286, EC 4.4.1.13). Catalysed by cysteine-S-conjugate beta-lyase: CKO_03454, CKO_04402; cysteine-S-conjugate beta-lyase: CKO_01629, CKO_04539.
9) L-Homocysteine => L-Methionine. 5-Methyltetrahydrofolate + L-Homocysteine <=> Tetrahydrofolate + L-Methionine (R00946, EC 2.1.1.13). Catalysed by 5-methyltetrahydrofolate--homocysteine methyltransferase: CKO_03902. Alternatively: 5-Methyltetrahydropteroyltri-L-glutamate + L-Homocysteine <=> Tetrahydropteroyltri-L-glutamate + L-Methionine (R04405, EC 2.1.1.14). Catalysed by 5-methyltetrahydropteroyltriglutamate--homocysteine methyltransferase: CKO_00171, CKO_02941.

## Reaction sequence 3
1) L-Serine <=> O-Acetyl-L-serine. L-Serine + Acetyl-CoA <=> O-Acetyl-L-serine + CoA (R00586, EC 2.3.1.30). Catalysed by serine O-acetyltransferase: CKO_05064.
2) O-Acetyl-L-serine + Hydrogen sulfide => L-Cysteine. O-Acetyl-L-serine + Hydrogen sulfide <=> L-Cysteine + Acetate (R00897, EC 2.5.1.47). Catalysed by cysteine synthase: CKO_00379, CKO_02713.

## Reaction sequence 4
1) L-Serine + L-Homocysteine => L-Cystathionine. L-Serine + L-Homocysteine <=> L-Cystathionine + H2O (R01290, EC 4.2.1.22). Catalysed by cystathionine beta-synthase: CKO_01706.
2) L-Cystathionine <=> L-Cysteine. L-Cystathionine + H2O <=> L-Cysteine + Ammonia + 2-Oxobutanoate (R01001, EC 4.4.1.1). Catalysed by cystathionine gamma-lyase: CKO_01707.

## Reaction sequence 5 (genes listed for only part of it)
1) L-Methionine => S-Adenosyl-L-methionine. Reaction R00177 (CKO_04317), as in step 1 of reaction sequence 1.
2) S-Adenosyl-L-methionine => S-Adenosyl-L-homocysteine. Reaction R10404. No gene is listed for this step.
3) S-Adenosyl-L-homocysteine => S-Ribosyl-L-homocysteine. S-Adenosyl-L-homocysteine + H2O <=> S-Ribosyl-L-homocysteine + Adenine (R00194, EC 3.2.2.9). Catalysed by adenosylhomocysteine nucleosidase: CKO_03208.
4) S-Ribosyl-L-homocysteine => L-Homocysteine. S-Ribosyl-L-homocysteine <=> (S)-4,5-Dihydroxypentane-2,3-dione + L-Homocysteine (R01291, EC 4.4.1.21). Catalysed by S-ribosylhomocysteine lyase: CKO_04036.
5) L-Homocysteine => L-Cystathionine. Reaction R10305. No gene is listed for this step.
6) L-Cystathionine <=> L-Cysteine. Reaction R01001 (CKO_01707), as in step 2 of reaction sequence 4.

## Further reactions
  S-Adenosyl-L-methionine => S-Adenosyl-L-homocysteine. S-Adenosyl-L-methionine + DNA cytosine <=> S-Adenosyl-L-homocysteine + 5-Methylcytosine in DNA (R04858, EC 2.1.1.37). Catalysed by DNA (cytosine-5)-methyltransferase 1: CKO_00981, CKO_03470.
  L-Methionine => Methanethiol. L-Methionine + H2O <=> Methanethiol + Ammonia + 2-Oxobutanoate (R00654, EC 4.4.1.11). Catalysed by methionine-gamma-lyase: CKO_04984.
  1,2-Dihydroxy-5-(methylthio)pent-1-en-3-one => 3-(Methylthio)propanoate. 1,2-Dihydroxy-5-(methylthio)pent-1-en-3-one + Oxygen <=> 3-(Methylthio)propanoate + Formate + CO (R07363, EC 1.13.11.53). Catalysed by 1,2-dihydroxy-3-keto-5-methylthiopentene dioxygenase: CKO_03973.
  L-Homocysteine => L-Methionine. S-Methyl-L-methionine + L-Homocysteine <=> 2 L-Methionine (R11063, EC 2.1.1.10). Catalysed by homocysteine S-methyltransferase: CKO_02822.
  L-Homoserine => O-Acetyl-L-homoserine. Acetyl-CoA + L-Homoserine <=> CoA + O-Acetyl-L-homoserine (R01776, EC 2.3.1.31). Catalysed by homoserine O-succinyltransferase/O-acetyltransferase: CKO_03907.
  O-Acetyl-L-homoserine => L-Homocysteine. O-Acetyl-L-homoserine + Thiosulfate + Thioredoxin + H+ <=> L-Homocysteine + Sulfite + Thioredoxin disulfide + Acetate (R02026). Catalysed by cystathionine gamma-synthase: CKO_03055.
  O-Acetyl-L-homoserine => L-Cystathionine. O-Acetyl-L-homoserine + L-Cysteine <=> L-Cystathionine + Acetate (R03217, EC 2.5.1.48). Catalysed by cystathionine gamma-synthase: CKO_03055.
  O-Succinyl-L-homoserine => 2-Oxobutanoate. O-Succinyl-L-homoserine + H2O <=> 2-Oxobutanoate + Succinate + Ammonia (R00999, EC 2.5.1.48). Catalysed by cystathionine gamma-synthase: CKO_03055.
  2-Oxobutanoate <=> (S)-2-Aminobutanoate. (S)-2-Aminobutanoate + 2-Oxoglutarate <=> 2-Oxobutanoate + L-Glutamate (R10991, EC 2.6.1.42). Catalysed by branched-chain amino acid aminotransferase: CKO_00109.
  (S)-2-Aminobutanoate => gamma-L-Glutamyl-L-2-aminobutyrate. ATP + L-Glutamate + (S)-2-Aminobutanoate <=> ADP + Orthophosphate + gamma-L-Glutamyl-L-2-aminobutyrate (R10993, EC 6.3.2.2). Catalysed by glutamate---cysteine ligase: CKO_04038.
  gamma-L-Glutamyl-L-2-aminobutyrate => Ophthalmate. ATP + gamma-L-Glutamyl-L-2-aminobutyrate + Glycine <=> ADP + Orthophosphate + Ophthalmate (R10994, EC 6.3.2.3). Catalysed by glutathione synthase: CKO_04322.
  O-Succinyl-L-homoserine => L-Homocysteine. O-Succinyl-L-homoserine + Hydrogen sulfide <=> L-Homocysteine + Succinate (R01288, EC 2.5.1.48). Catalysed by cystathionine gamma-synthase: CKO_03055.
  L-Cysteine <=> Pyruvate. L-Cysteine + H2O <=> Hydrogen sulfide + Pyruvate + Ammonia (R00782, EC 4.4.1.1, 4.4.1.13). Catalysed by cystathionine gamma-lyase: CKO_01707; cysteine-S-conjugate beta-lyase: CKO_03454, CKO_04402; cysteine-S-conjugate beta-lyase: CKO_01629, CKO_04539.
  3-Sulfino-L-alanine => 3-Sulfinylpyruvate. 3-Sulfino-L-alanine + 2-Oxoglutarate <=> 3-Sulfinylpyruvate + L-Glutamate (R02619, EC 2.6.1.1). Catalysed by aspartate aminotransferase: CKO_02139.
  Mercaptopyruvate => 3-Mercaptolactate. 3-Mercaptolactate + NAD+ <=> Mercaptopyruvate + NADH + H+ (R03104, EC 1.1.1.27). Catalysed by L-lactate dehydrogenase: CKO_01547, CKO_03848.
  Mercaptopyruvate => Pyruvate. Mercaptopyruvate + Thioredoxin <=> Hydrogen sulfide + Pyruvate + Thioredoxin disulfide (R03105, EC 2.8.1.2). Catalysed by thiosulfate/3-mercaptopyruvate sulfurtransferase: CKO_00261.
  L-Cysteine <=> Mercaptopyruvate. L-Cysteine + 2-Oxoglutarate <=> Mercaptopyruvate + Glutamate (R00896, EC 2.6.1.1). Catalysed by aspartate aminotransferase: CKO_02139.
  L-Cysteate <=> 3-Sulfopyruvate. L-Cysteate + 2-Oxoglutarate <=> 3-Sulfopyruvate + L-Glutamate (R02433, EC 2.6.1.1). Catalysed by aspartate aminotransferase: CKO_02139.
  L-Cysteate => HSO3- + Pyruvate. L-Cysteate + H2O <=> Pyruvate + HSO3- + Ammonia (R07634, EC 4.4.1.25). Catalysed by L-cysteate sulfo-lyase: CKO_02077.
  L-Cysteine <=> D-Cysteine (R00903, EC 5.1.1.10). Catalysed by amino-acid racemase: CKO_04217.
  D-Cysteine => Pyruvate. D-Cysteine + H2O <=> Hydrogen sulfide + Ammonia + Pyruvate (R01874, EC 4.4.1.15). Catalysed by D-cysteine desulfhydrase: CKO_01026.
  L-Cystine => Thiocysteine. L-Cystine + H2O <=> Pyruvate + Ammonia + Thiocysteine (R02408, EC 4.4.1.1, 4.4.1.13). Catalysed by cystathionine gamma-lyase: CKO_01707; cysteine-S-conjugate beta-lyase: CKO_03454, CKO_04402; cysteine-S-conjugate beta-lyase: CKO_01629, CKO_04539.
  L-Serine => Dehydroalanine. L-Serine <=> Dehydroalanine + H2O (R00590, EC 4.3.1.17). Catalysed by L-serine dehydratase: CKO_00633, CKO_01166, CKO_04154, CKO_04512.
  O-Phospho-L-serine <=> 3-Phosphonooxypyruvate. O-Phospho-L-serine + 2-Oxoglutarate <=> 3-Phosphonooxypyruvate + L-Glutamate (R04173, EC 2.6.1.52). Catalysed by phosphoserine aminotransferase: CKO_02165.
  3-Phosphonooxypyruvate <=> 3-Phospho-D-glycerate. 3-Phospho-D-glycerate + NAD+ <=> 3-Phosphonooxypyruvate + NADH + H+ (R01513, EC 1.1.1.95). Catalysed by D-3-phosphoglycerate dehydrogenase / 2-oxoglutarate reductase: CKO_04278.
  O-Phospho-L-serine => L-Cysteine. O-Phospho-L-serine + Hydrogen sulfide <=> L-Cysteine + Orthophosphate (R07274, EC 2.5.1.47). Catalysed by cysteine synthase: CKO_00379, CKO_02713.
  O-Acetyl-L-serine => S-Sulfo-L-cysteine. O-Acetyl-L-serine + Thiosulfate <=> S-Sulfo-L-cysteine + Acetate (R03132, EC 2.5.1.144). Catalysed by S-sulfo-L-cysteine synthase (O-acetyl-L-serine-dependent): CKO_00369.
  L-Methionine S-oxide => L-Methionine. L-Methionine + Thioredoxin disulfide + H2O <=> L-Methionine S-oxide + Thioredoxin (R02025, EC 1.8.4.14). Catalysed by L-methionine (R)-S-oxide reductase: CKO_01141.
  (2R)-3-Sulfolactate <=> 3-Sulfopyruvate. (2R)-3-Sulfolactate + NAD+ <=> 3-Sulfopyruvate + NADH + H+ (R07136, EC 1.1.1.37). Catalysed by malate dehydrogenase: CKO_04641.
  D-Cysteate + H2O <=> Pyruvate + HSO3- + Ammonia (R13759). Catalysed by L-cysteate sulfo-lyase: CKO_02077.

## Compounds on the reference map, across all species
S-Adenosyl-L-methionine; S-Adenosyl-L-homocysteine; Pyruvate; L-Alanine; L-Aspartate; Glutathione; Sulfate; L-Serine; L-Methionine; Sulfite; L-Cysteine; 2-Oxobutanoate; L-Homocysteine; 5'-Methylthioadenosine; 3-Phospho-D-glycerate; L-Homoserine; Hydrogen sulfide; Methanethiol; L-Aspartate 4-semialdehyde; L-Cystine; L-Cysteate; 3-Sulfino-L-alanine; D-Cysteine; Mercaptopyruvate; O-Acetyl-L-serine; O-Phospho-L-serine; O-Acetyl-L-homoserine; O-Phospho-L-homoserine; O-Succinyl-L-homoserine; S-Adenosylmethioninamine; 4-Methylthio-2-oxobutanoic acid; 1-Aminocyclopropane-1-carboxylate; L-Homocystine; Thiocysteine; Dehydroalanine; L-Cystathionine; (S)-2-Aminobutanoate; L-Methionine S-oxide; 4-Phospho-L-aspartate; 5-Methylthio-D-ribose; N-Formylmethionine; 3-Phosphonooxypyruvate; S-Inosyl-L-homocysteine; S-Ribosyl-L-homocysteine; S-Methyl-5-thio-D-ribose 1-phosphate; S-Methyl-5-thio-D-ribulose 1-phosphate; Nicotianamine; Aminoacyl-L-methionine; S-Glutathionyl-L-cysteine; 3-Sulfinylpyruvate; 3-Sulfopyruvate; 3-Mercaptolactate; S-Sulfo-L-cysteine; Ethylene; 3-(Methylthio)propanoate; Sulfur dioxide; 1-Deoxy-D-xylulose 5-phosphate; HSO3-; (S)-3-Sulfolactate; (2R)-3-Sulfolactate; 1,2-Dihydroxy-5-(methylthio)pent-1-en-3-one; 2,3-Diketo-5-methylthiopentyl-1-phosphate; 2-Hydroxy-3-keto-5-methylthiopentenyl-1-phosphate; N-Acyl-L-homoserine lactone; 5'-S-Methyl-5'-thioinosine; gamma-L-Glutamyl-L-2-aminobutyrate; Ophthalmate; S-Methyl-1-thio-D-xylulose 5-phosphate

The pathway described above: Cysteine and methionine metabolism - Citrobacter koseri
KEGG pathway cko00270
Class: Metabolism > Amino acid metabolism

Cysteine and methionine are sulfur-containing amino acids. Cysteine is synthesized from serine through different pathways in different organism groups. In bacteria and plants, cysteine is converted from serine (via acetylserine) by transfer of hydrogen sulfide. In animals, methionine-derived homocysteine is used as sulfur source and its condensation product with serine (cystathionine) is converted to cysteine. Cysteine is metabolized to pyruvate in multiple routes. Methionine is an essential amino acid, which animals cannot synthesize. In bacteria and plants, methionine is synthesized from aspartate. S-Adenosylmethionine (SAM), synthesized from methionine and ATP, is a methyl group donor in many important transfer reactions including DNA methylation for regulation of gene expression. SAM may also be used to regenerate methionine in the methionine salvage pathway.

## Modules complete in this genome
  Cysteine biosynthesis, serine => cysteine (M00021)
  Methionine salvage pathway (M00034)
  Cysteine biosynthesis, homocysteine + serine => cysteine (M00338)
  Methionine biosynthesis, aspartate => homoserine => methionine (M00017)

## Related pathways
  Glycolysis / Gluconeogenesis; Alanine, aspartate and glutamate metabolism; Glycine, serine and threonine metabolism; Valine, leucine and isoleucine biosynthesis; Taurine and hypotaurine metabolism; Glutathione metabolism; Pyruvate metabolism; Propanoate metabolism; Pantothenate and CoA biosynthesis; Terpenoid backbone biosynthesis; Sulfur metabolism
